EMBL GEMs Methyloceanibacter methanicus R 67174: genome-scale metabolic model of Methyloceanibacter methanicus R 67174
Built automatically with CarveMe from the RefSeq genome (Machado et al. 2018, PMID 30192979).

The model has 1329 reactions, 1005 metabolites and 533 genes. Metabolites by compartment: cytosol 739, periplasm 146, extracellular space 120.
The model file names no subsystems; reactions are grouped by the subsystem or pathway that their identifiers have in BiGG, VMH, KEGG or MetaCyc, so a group may be only a fragment of its pathway.

Subsystems (reactions, genes):
- Exchange and demand reactions: 120, 0
- Cofactor and Prosthetic Group Biosynthesis: 119, 87
- Cell Envelope Biosynthesis: 116, 39
- Glycerophospholipid metabolism: 113, 14
- Transport, Inner Membrane: 82, 26
- Nucleotide Salvage Pathway: 68, 32
- Alternate Carbon Metabolism: 59, 38
- Membrane Lipid Metabolism: 59, 22
- Transport, Outer Membrane Porin: 52, 2
- Transport: 36, 29
- Inorganic Ion Transport and Metabolism: 32, 22
- Transport, extracellular: 31, 13
- Murein Recycling: 29, 16
- Arginine and proline metabolism: 29, 17
- Purine and Pyrimidine Biosynthesis: 20, 18
- Tyrosine, Tryptophan, and Phenylalanine Metabolism: 19, 17
- Glycolysis / Gluconeogenesis: 18, 19
- Oxidative Phosphorylation: 17, 20
- PHAs Metabolism: 16, 2
- Methionine Metabolism: 15, 12
- Valine, leucine, and isoleucine metabolism: 14, 9
- Threonine and Lysine Metabolism: 13, 13
- Reactions with no subsystem: 13, 5
- Cysteine Metabolism: 12, 15
- Transport, Outer Membrane: 11, 4
- Histidine metabolism: 11, 11
- Pentose phosphate pathway: 11, 8
- Lipopolysaccharide Biosynthesis / Recycling: 11, 10
- Murein Biosynthesis: 11, 11
- Folate Metabolism: 9, 5
- Citric Acid Cycle: 7, 8
- Vitamins and Cofactor Biosynthesis: 7, 5
- Glycine and Serine Metabolism: 7, 6
- 4 hydroxyphenylacetate catabolism: 6, 3
- Alanine and Aspartate Metabolism: 6, 6
- Lysine metabolism: 6, 3
- Pyruvate metabolism: 5, 6
- Fatty acid activation: 5, 3
- NAD Metabolism: 5, 2
- TCA cycle: 4, 3
- Amino acids and related molecules: 4, 3
- Tyrosine metabolism: 3, 1
- Lipids: 3, 1
- Fatty Acid Degradation: 3, 5
- Butanoate metabolism: 3, 4
- Nucleotide Metabolism: 3, 3
- Sulfur metabolism: 3, 3
- Polyprenyl Metabolism: 3, 2
- Valine, leucine and isoleucine degradation: 3, 1
- Fructose and mannose metabolism: 3, 2
- Central Metabolism: 3, 3
- Glutamate metabolism: 3, 5
- Carbohydrates and related molecules: 3, 1
- Methylglyoxal Metabolism: 3, 2
- Fatty Acid Metabolism: 3, 0
- Nucleotides: 2, 3
- Glycerolipid metabolism: 2, 3
- Alternate Carbon and Nitrogen source, Amines and Polyamines Metabolism: 2, 1
- Aromatic Compound degradation: 2, 0
- Other Amino Acid Metabolism: 2, 1
- Membrane bioenergetics: 2, 1
- Purine metabolism: 2, 0
- Putative Transporters: 2, 1
- Glyoxylate and dicarboxylate metabolism: 2, 4
- Glutathione metabolism: 2, 2
- Nitrogen metabolism: 2, 2
- Biomass and maintenance functions: 2, 2
- Anaplerotic Reactions: 2, 2
- Respiration: 2, 2
- Glycine, serine, alanine, and threonine metabolism: 2, 1
- Benzoate degradation: 1, 1
- Urea cycle and metabolism of amino groups: 1, 1
- Aminosugars metabolism: 1, 0
- Carbohydrate Metabolism: 1, 0
- Pyruvate Met: 1, 1
- Coenzymes and prosthetic groups: 1, 1
- Purine metabolism (De novo): 1, 2
- IMP Biosynthesis: 1, 2
- Phenylalanine, tyrosine and tryptophan biosynthesis: 1, 0
- ATP-driven transport: 1, 0
- Methane metabolism: 1, 1
- Glycolysis: 1, 2
- Glycine, serine and threonine metabolism: 1, 0
- One carbon pool by folate: 1, 0
- Membrane Metabolism: 1, 0
- Calvin cycle/Pentose phosphate pathway: 1, 1
- Citrate cycle (TCA cycle): 1, 0
- Channel-type facilitator: 1, 1
- 1 2 Propanediol Catabolism: 1, 0
- Energy Metabolism: 1, 2
- Other: 1, 0
- Amino Acid Metabolism: 1, 1
- Nucleotides and nucleic acids: 1, 3
- Secondary transporters: 1, 0
- Alanine, aspartate and glutamate metabolism: 1, 1
- Oxidoreduction of electron transfer metabolites: 1, 1
- Lipopolysaccharide biosynthesis: 1, 0
- Cofactor and Prosthetic Group Metabolism: 1, 3
- Pyrimidine metabolism: 1, 0

Biomass reaction Biomass reaction: 0.000215957 10-Formyltetrahydrofolate + 0.497466 L-Alanine + 0.000215957 S-Adenosyl-L-methionine + 0.286451 L-Arginine + 0.233442 L-Asparagine + 0.233442 L-Aspartate + 52.4155 ATP + 0.00504062 Calcium + 0.00504062 Chloride + 0.000557809 Coenzyme A + 9.68419e-05 Co2+ + 0.129292 CTP + 0.000686609 Cu2+ + 0.0886878 L-Cysteine + 0.0253397 DATP + 0.0261638 DCTP + 0.0261638 DGTP + 0.0253397 DTTP + 0.000215957 Flavin adenine dinucleotide oxidized + 0.00650293 Fe2+ + 0.00756142 Fe3+ + 0.254849 L-Glutamine + 0.254849 L-Glutamate + 0.59329 Glycine + 0.208303 GTP + 47.0666 H2O + 0.0917461 L-Histidine + 0.281354 L-Isoleucine + 0.189029 Potassium + 0.436303 L-Leucine + 0.332324 L-Lysine + 0.148832 L-Methionine + 0.00840103 Magnesium + 0.000215957 5,10-Methylenetetrahydrofolate + 0.000669178 Mn2+ + 9.68419e-05 Menaquinol 8 + 0.00177318 Nicotinamide adenine dinucleotide + 0.000432883 Nicotinamide adenine dinucleotide phosphate + 0.179414 L-Phenylalanine + 0.214074 L-Proline + 0.000215957 Pyridoxal 5'-phosphate + 0.000215957 Riboflavin + 0.208977 L-Serine + 0.004201 Sulfate + 0.000215957 5,6,7,8-Tetrahydrofolate + 0.000215957 Thiamine diphosphate + 0.245675 L-Threonine + 0.0550478 L-Tryptophan + 0.133541 L-Tyrosine + 0.0968419 Undecaprenyl-diphospho-N-acetylmuramoyl-(N-acetylglucosamine)-L-ala-D-glu-meso-2,6-diaminopimeloyl-D-ala-D-ala + 0.139553 UTP + 0.409798 L-Valine + 0.000330231 Zinc => 52.2462 ADP + 52.2462 H+ + 52.242 Phosphate + 0.749462 Diphosphate